Organism: Buchnera aphidicola (Schlechtendalia chinensis). Proteins placed by automatic annotation (unreviewed entries).

Sub-pathway: L-leucine from 3-methyl-2-oxobutanoate
Step 1 of 4: 2-isopropylmalate synthase (EC 2.3.3.13). Genes: XW81_02535 (A0A172WE48)
  3-methyl-2-oxobutanoate + acetyl-CoA + H2O = (2S)-2-isopropylmalate + CoA + H(+) [RHEA:21524]
Step 2 of 4: 3-isopropylmalate dehydratase (EC 4.2.1.33). Genes: leuD (XW81_02540, A0A172WE36), leuC (XW81_02545, A0A172WE66)
  (2R,3S)-3-isopropylmalate = (2S)-2-isopropylmalate [RHEA:32287]
Step 3 of 4: 3-isopropylmalate dehydrogenase (EC 1.1.1.85). Genes: leuB (XW81_02550, A0A172WE85)
  (2R,3S)-3-isopropylmalate + NAD(+) = 4-methyl-2-oxopentanoate + CO2 + NADH [RHEA:32271]

Pathway: L-leucine biosynthesis (amino-acid biosynthesis) in Buchnera aphidicola (Schlechtendalia chinensis).
